Organism: Punica granatum
Source: MapMan bin assignment (PLAZA 5.0)

Component GCN5/ADA4 (1):
PGR044G0510

Component ADA2 (1):
PGR042G1747

Component ADA3 (3):
PGR119G2029, PGR142G1033, PGR142G4403

Component SGF29 (2):
PGR083G0973, PGR142G0496

MapMan bin: RNA biosynthesis > RNA polymerase II-dependent transcription > transcription co-activation > SAGA complex > HAT histone acetyltransferase module
Identifier: 15.3.4.3.1
Parent bin: RNA biosynthesis > RNA polymerase II-dependent transcription > transcription co-activation > SAGA complex
Child terms with annotated genes: RNA biosynthesis > RNA polymerase II-dependent transcription > transcription co-activation > SAGA complex > HAT histone acetyltransferase module > component GCN5/ADA4 (1); RNA biosynthesis > RNA polymerase II-dependent transcription > transcription co-activation > SAGA complex > HAT histone acetyltransferase module > component ADA2 (1); RNA biosynthesis > RNA polymerase II-dependent transcription > transcription co-activation > SAGA complex > HAT histone acetyltransferase module > component ADA3 (3); RNA biosynthesis > RNA polymerase II-dependent transcription > transcription co-activation > SAGA complex > HAT histone acetyltransferase module > component SGF29 (2)
